A KEGG organism pathway
Organism: Mycolicibacterium litorale (Prokaryotes > Bacteria > Actinomycetota > Mycolicibacterium)
Derived from the reference map by orthology, which does not show that the pathway is active here.
Only part of this genome's gene assignments is listed here.

## Reactions
- Urea => CO2. Urea + H2O <=> CO2 + 2 Ammonia (R00131, EC 3.5.1.5). Catalysed by urease subunit alpha: B1R94_13795; urease subunit beta: B1R94_13800; urease subunit gamma: B1R94_13805.
- Urea => Urea-1-carboxylate. ATP + Urea + HCO3- <=> ADP + Orthophosphate + Urea-1-carboxylate (R00774, EC 6.3.4.6). Catalysed by urea/guanidine carboxylase: B1R94_10790.
- Urea => HCO3-. Urea + 2 H2O <=> HCO3- + 2 Ammonia (R13420, EC 3.5.1.5). Catalysed by urease subunit alpha: B1R94_13795; urease subunit beta: B1R94_13800; urease subunit gamma: B1R94_13805.
- ATP + Guanidine + HCO3- <=> ADP + Orthophosphate + Carboxyguanidine (R13626, EC 6.3.4.26). Catalysed by urea/guanidine carboxylase: B1R94_10790.

This pathway is Atrazine degradation - Mycolicibacterium litorale.
KEGG pathway mll00791
Class: Metabolism > Xenobiotics biodegradation and metabolism
